UDP-N-acetyl-alpha-D-glucosamine biosynthesis in Anncaliia algerae PRA339

Class: Nucleotide-sugar biosynthesis. Proteins placed by automatic annotation (unreviewed entries).

Sub-pathway: N-acetyl-alpha-D-glucosamine 1-phosphate from alpha-D-glucosamine 6-phosphate (route I)
Step 1 of 2: glucosamine-phosphate N-acetyltransferase (EC 2.3.1.4). Genes: H312_03220 (A0A059EWV6)
  D-glucosamine 6-phosphate + acetyl-CoA = N-acetyl-D-glucosamine 6-phosphate + CoA + H(+) [RHEA:10292]

Sub-pathway: alpha-D-glucosamine 6-phosphate from D-fructose 6-phosphate
Step 1 of 1: glutamine--fructose-6-phosphate transaminase (isomerizing) (EC 2.6.1.16). Genes: H312_02612 (A0A059EZ50)
  D-fructose 6-phosphate + L-glutamine = D-glucosamine 6-phosphate + L-glutamate [RHEA:13237]
